RNA polymerase in Methyloceanibacter caenitepidi Gela4

Genome GCF_000828475.1 (Alphaproteobacteria); 7 of 16 orthologous groups present.

- RpoA, DNA-directed RNA polymerase, alpha subunit/40 kD subunit (COG0202): GL4_RS11055 (WP_045369997.1, 338 aa)
- RpoB, DNA-directed RNA polymerase, beta subunit/140 kD subunit (COG0085): GL4_RS11210 (WP_045367568.1, 1376 aa)
- RpoC, DNA-directed RNA polymerase, beta' subunit/160 kD subunit (COG0086): GL4_RS11205 (WP_045367567.1, 1415 aa)
- RpoD, DNA-directed RNA polymerase, sigma subunit (sigma70/sigma32) (COG0568): GL4_RS07345 (WP_045366224.1, 670 aa), GL4_RS14240 (WP_045368485.1, 299 aa)
- RpoE, DNA-directed RNA polymerase specialized sigma subunit, sigma24 family (COG1595): GL4_RS00815 (WP_244462654.1, 170 aa), GL4_RS05325 (WP_052464148.1, 179 aa), GL4_RS06795 (WP_045365949.1, 180 aa), GL4_RS08700 (WP_045366726.1, 185 aa), GL4_RS08710 (WP_045366729.1, 263 aa), GL4_RS16695 (WP_052464246.1, 188 aa)
- RpoN, DNA-directed RNA polymerase specialized sigma subunit, sigma54 homolog (COG1508): GL4_RS02620 (WP_045364232.1, 513 aa)
- RpoZ, DNA-directed RNA polymerase, subunit K/omega (COG1758): GL4_RS09425 (WP_045366919.1, 136 aa)
Not found in this genome: RpoE (COG3343), RpoEps (COG5503), RpoF (COG1460), FliA (COG1191), RPB5 (COG2012), RPB7 (COG1095), RPB9 (COG1594), RPB11 (COG1761), RPC10 (COG1996)
